# Glycosaminoglycan degradation - Cannabis sativa (hemp)
KEGG pathway csav00531
Organism: Cannabis sativa (hemp) (Eukaryotes > Plants > Eudicots > Hemp family)
The steps and any description are KEGG's general ones. This genome's genes are matched to them by orthology.
Class: Metabolism > Glycan biosynthesis and metabolism

Keratan sulfate degradation (module M00079, partly present):
1) Keratan sulfate => (Gal)2 (GlcNAc)2 (S)3. Reaction R07805. No gene is listed for this step.
2) (Gal)2 (GlcNAc)2 (S)3 => (Gal)2 (GlcNAc)2 (S)2. Reaction R07806. No gene is listed for this step.
3) (Gal)2 (GlcNAc)2 (S)2 => (Gal)1 (GlcNAc)2 (S)2. G01977 + H2O <=> G13073 + D-Galactose (R07807, EC 3.2.1.23). Catalysed by beta-galactosidase: 115706967.
4) (Gal)1 (GlcNAc)2 (S)2 => (Gal)1 (GlcNAc)2 (S)1. Reaction R07808. No gene is listed for this step.
5) (Gal)1 (GlcNAc)2 (S)1 => (Gal)1 (GlcNAc)1 (S)1. G13074 + H2O <=> G01391 + N-Acetyl-D-glucosamine (R07809, EC 3.2.1.52). Catalysed by hexosaminidase: 115695950, 115699114, 115707986.
* Alternative to steps 4-5: (Gal)1 (GlcNAc)2 (S)2 => (Gal)1 (GlcNAc)1 (S)1. G13073 + H2O <=> G01391 + N-Acetyl-D-glucosamine 6-sulfate (R07810, EC 3.2.1.52). Catalysed by hexosaminidase: 115695950, 115699114, 115707986.

Further reactions:
* Heparan sulfate <=> (GlcA)2 (GlcN)1 (GlcNAc)1 (LIdoA)1 (S)4. Heparan sulfate + H2O <=> Heparan sulfate + G13034 (R07811, EC 3.2.1.166). Catalysed by heparanase: 115698934, 115701149, 115709658.
* (GlcA)2 (GlcNAc)2 (S)2 => (GlcA)2 (GlcNAc)1 (S)2. G13038 + H2O <=> G13039 + N-Acetyl-D-glucosamine (R07816, EC 3.2.1.50). Catalysed by alpha-N-acetylglucosaminidase: 115709860, 133035391.
